Glutamine biosynthesis in Candidatus Syntrophocurvum alkaliphilum

Genome GCF_009734445.1 (Clostridia); 3 of 6 orthologous groups present.

- GdhA, Glutamate dehydrogenase (COG0334; EC 1.4.1.2;EC 1.4.1.4): SYNTR_RS01015 (WP_156202761.1, 428 aa)
- GlnA, Glutamine synthetase (COG0174; EC 6.3.1.2): SYNTR_RS00825 (WP_243140246.1, 459 aa), SYNTR_RS02575 (WP_243140251.1, 439 aa), SYNTR_RS04030 (WP_156203320.1, 442 aa)
- GltD, NADPH-dependent glutamate synthase small chain (COG0493; EC 1.4.1.13): SYNTR_RS02055 (WP_156202957.1, 1076 aa)
Not found in this genome: GltB1 (COG0067), GltB2 (COG0069), GltB3 (COG0070)
